Polypeptide chain elongation in Poecilia mexicana

Class: Protein biosynthesis. Proteins placed by automatic annotation (unreviewed entries).

Member: protein-synthesizing GTPase (EC 3.6.5.3). Genes: GFM1 (A0A3B3X5X6)
  GTP + H2O = GDP + phosphate + H(+) [RHEA:19669]
